# Arginine biosynthesis - Pyrococcus abyssi
KEGG pathway pab00220
Organism: Pyrococcus abyssi (Prokaryotes > Archaea > Methanobacteriota > Pyrococcus)
Derived from the reference map by orthology, which does not show that the pathway is active here.
Class: Metabolism > Amino acid metabolism

Ornithine biosynthesis, mediated by LysW, glutamate => ornithine (module M00763, partly present)
Step 1: L-Glutamate => LysW-L-glutamate. L-Glutamate + alpha-Aminoadipate carrier protein LysW + ATP <=> LysW-L-glutamate + ADP + Orthophosphate (R10929, EC 6.3.2.60). Catalysed by alpha-aminoadipate-LysW ligase/glutamate-LysW ligase: rimK (PAB0290).
Step 2: LysW-L-glutamate => LysW-L-glutamyl 5-phosphate. LysW-L-glutamate + ATP <=> LysW-L-glutamyl 5-phosphate + ADP (R10930, EC 2.7.2.19). Catalysed by [amino group carrier protein]-L-2-aminoadipate/L-glutamate 6-kinase: argB (PAB0292).
Step 3: LysW-L-glutamyl 5-phosphate => LysW-L-glutamate 5-semialdehyde. LysW-L-glutamyl 5-phosphate + NADPH + H+ <=> LysW-L-glutamate 5-semialdehyde + NADP+ + Orthophosphate (R10931, EC 1.2.1.106). Catalysed by [amino group carrier protein]-6-phospho-L-2-aminoadipate/5-phospho-L-glutamate reductase: argC (PAB0291).
Step 4: LysW-L-glutamate 5-semialdehyde => LysW-L-ornithine. LysW-L-glutamate 5-semialdehyde + L-Glutamate <=> LysW-L-ornithine + 2-Oxoglutarate (R10932, EC 2.6.1.-). Catalysed by [amino-group carrier protein]-gamma-(L-lysyl/L-ornithyl)-L-glutamate aminotransferase: argD (PAB2440).
Step 5: LysW-L-ornithine => L-Ornithine. LysW-L-ornithine + H2O <=> L-Ornithine + alpha-Aminoadipate carrier protein LysW (R10933, EC 3.5.1.132). Catalysed by [amino group carrier protein]-lysine/ornithine hydrolase: argE (PAB0294).

Further reactions
- N-Acetyl-L-citrulline => L-Citrulline. N-Acetyl-L-citrulline + H2O <=> Acetate + L-Citrulline (R09107, EC 3.5.1.16). Catalysed by acetylornithine deacetylase: argE-like (PAB0723).
- Ammonia => L-Glutamine. ATP + L-Glutamate + Ammonia <=> ADP + Orthophosphate + L-Glutamine (R00253, EC 6.3.1.2). Catalysed by glutamine synthetase: PAB1292.
- Carbamoyl phosphate => L-Citrulline. Carbamoyl phosphate + L-Ornithine <=> Orthophosphate + L-Citrulline (R01398, EC 2.1.3.3). Catalysed by ornithine carbamoyltransferase: PAB1502.
- N-Acetylornithine => L-Ornithine. N-Acetylornithine + H2O <=> Acetate + L-Ornithine (R00669, EC 3.5.1.16). Catalysed by acetylornithine deacetylase: argE-like.
- L-Glutamate <=> Ammonia. L-Glutamate + NAD+ + H2O <=> 2-Oxoglutarate + Ammonia + NADH + H+ (R00243, EC 1.4.1.3). Catalysed by glutamate dehydrogenase (NAD(P)+): gdh (PAB0391).
- Ammonia <=> Carbamoyl phosphate. ATP + Ammonia + HCO3- <=> ADP + Carbamoyl phosphate + H2O (R00150, EC 2.7.2.2). Catalysed by carbamate kinase: cpa (PAB0593).
- L-Glutamate <=> Ammonia. L-Glutamate + NADP+ + H2O <=> 2-Oxoglutarate + Ammonia + NADPH + H+ (R00248, EC 1.4.1.3). Catalysed by glutamate dehydrogenase (NAD(P)+): gdh.
- L-Glutamine => Ammonia. L-Glutamine + H2O <=> L-Glutamate + Ammonia (R00256, EC 3.5.1.2). Catalysed by phosphoribosylformylglycinamidine synthase subunit PurQ / glutaminase: PAB1200.
- 2-Oxoglutarate => L-Glutamate. L-Alanine + 2-Oxoglutarate <=> Pyruvate + L-Glutamate (R00258, EC 2.6.1.2). Catalysed by alanine-synthesizing transaminase: PAB1810.
- 2-Oxoglutarate => L-Glutamate. L-Aspartate + 2-Oxoglutarate <=> Oxaloacetate + L-Glutamate (R00355, EC 2.6.1.1). Catalysed by aspartate aminotransferase: PAB1523.
